L-histidine degradation into L-glutamate in Nannocystis exedens

Class: Amino-acid degradation. Proteins placed by automatic annotation (unreviewed entries).

Sub-pathway: N-formimidoyl-L-glutamate from L-histidine
Step 1 of 3: histidine ammonia-lyase (EC 4.3.1.3). Genes: SAMN02745121_03848 (A0A1I1ZM23)
  L-histidine = trans-urocanate + NH4(+) [RHEA:21232]
Step 2 of 3: urocanate hydratase (EC 4.2.1.49). Genes: hutU (SAMN02745121_01200, A0A1I1UET1)
  4-imidazolone-5-propanoate = trans-urocanate + H2O [RHEA:13101]
Step 3 of 3: imidazolonepropionase (EC 3.5.2.7). Genes: hutI (SAMN02745121_01201, A0A1I1UEV1)
  4-imidazolone-5-propanoate + H2O = N-formimidoyl-L-glutamate [RHEA:23660]
